Miro GTPase Cycle

Organism: Drosophila melanogaster
Source: Reactome R-DME-9715370

Inferred computationally, by protein orthology, from the curated human pathway; names of forms and residue numbers follow that pathway's proteins.

Part of: Signaling by Rho GTPases, Miro GTPases and RHOBTB3
Contains the pathways:
- RHOT2 GTPase cycle
- RHOT1 GTPase cycle

Evidence (PubMed): 23732472, 29222186, 16212495, 26707701, 24071720, 31894645, 17035353, 28610953, 29364559

Genes (sub-pathways included) (4): Marf, Miro, fzo, milt